Organism: Brassica napus
Source: MapMan bin assignment (PLAZA 5.0)

Genes assigned to this bin (4):
C06p27700, A07p25690, C06p27850, C06p27860

MapMan bin: Protein homeostasis > autophagy > nucleation complexes > regulatory component VPS30/ATG6
Identifier: 19.3.2.2
Parent bin: Protein homeostasis > autophagy > nucleation complexes
